Propanoate degradation in Sphingomonas alpina

Class: Organic acid metabolism. Proteins placed by automatic annotation (unreviewed entries).

Member: methylisocitrate lyase (EC 4.1.3.30). Genes: prpB (H3Z74_00995, A0A7H0LJL5)
  (2S,3R)-3-hydroxybutane-1,2,3-tricarboxylate = pyruvate + succinate [RHEA:16809]
